# Os12g0155000
Organism: Oryza sativa Japonica Group
Protein name: Putative germin-like protein 12-4

Receptors in cell-cell communication lists:
- FAAH (Fatty acid amide hydrolase): listed by PlantPhoneDB; from orthologs
- FLOT1 (Flotillin-like protein 1): listed by PlantPhoneDB; from orthologs
- Os03g0246100: listed by PlantPhoneDB; from orthologs
- Os04g0684300 (Casparian strip membrane protein 1): listed by PlantPhoneDB; from orthologs
- Os08g0101900 (Casparian strip membrane protein 2): listed by PlantPhoneDB; from orthologs
- Os10g0160100: listed by PlantPhoneDB; from orthologs
- Q7XTB3: listed by PlantPhoneDB; from orthologs
- Q8LMT5: listed by PlantPhoneDB; from orthologs